# Vitamin B6 metabolism - Methylocystis echinoides
KEGG pathway meci00750
Organism: Methylocystis echinoides (Prokaryotes > Bacteria > Alphaproteobacteria > Methylocystis)
Projected from a reference pathway through KEGG orthologs, so not all of it need apply to this organism.
Only part of this genome's gene assignments is listed here.
Class: Metabolism > Metabolism of cofactors and vitamins

[Reactions]
  O-Phospho-4-hydroxy-L-threonine => 2-Amino-3-oxo-4-phosphonooxybutyrate. O-Phospho-4-hydroxy-L-threonine + NAD+ <=> 2-Amino-3-oxo-4-phosphonooxybutyrate + NADH + H+ (R05681, EC 1.1.1.262). Catalysed by 4-hydroxythreonine-4-phosphate dehydrogenase: pdxA (RVU70_07290).
  2-Amino-3-oxo-4-phosphonooxybutyrate => 3-Amino-2-oxopropyl phosphate. 2-Amino-3-oxo-4-phosphonooxybutyrate <=> 3-Amino-2-oxopropyl phosphate + CO2 (R07406, EC 1.1.1.262). Catalysed by 4-hydroxythreonine-4-phosphate dehydrogenase: pdxA.
  Pyridoxine phosphate => Pyridoxal phosphate. Pyridoxine phosphate + Oxygen <=> Hydrogen peroxide + Pyridoxal phosphate (R00278, EC 1.4.3.5). Catalysed by pyridoxamine 5'-phosphate oxidase: pdxH (RVU70_07950).
  O-Phospho-4-hydroxy-L-threonine => 4-Hydroxy-L-threonine. O-Phospho-4-hydroxy-L-threonine + H2O <=> 4-Hydroxy-L-threonine + Orthophosphate (R05086, EC 4.2.3.1). Catalysed by threonine synthase: thrC (RVU70_04345).
  Pyridoxine <=> Pyridoxal. Pyridoxine + Oxygen <=> Pyridoxal + Hydrogen peroxide (R01711, EC 1.4.3.5). Catalysed by pyridoxamine 5'-phosphate oxidase: pdxH.
  Pyridoxamine phosphate => Pyridoxal phosphate. Pyridoxamine phosphate + H2O + Oxygen <=> Pyridoxal phosphate + Ammonia + Hydrogen peroxide (R00277, EC 1.4.3.5). Catalysed by pyridoxamine 5'-phosphate oxidase: pdxH.
  Pyridoxamine <=> Pyridoxal. Pyridoxamine + H2O + Oxygen <=> Pyridoxal + Ammonia + Hydrogen peroxide (R01710, EC 1.4.3.5). Catalysed by pyridoxamine 5'-phosphate oxidase: pdxH.
